Organism: Amborella trichopoda
Source: AmborellaCyc enzyme list, placed on PMN pathways by enzyme name (computationally predicted pathway/genome database)

Reaction steps:
1. NAD+ + ATP => H+ + NADP+ + ADP (EC 2.7.1, 2.7.1.23)
   enzyme: NAD kinase, encoded by V1.0_SCAFFOLD00017.251, V1.0_SCAFFOLD00058.81, V1.0_SCAFFOLD00021.290

Genes (3): V1.0_SCAFFOLD00017.251, V1.0_SCAFFOLD00058.81, V1.0_SCAFFOLD00021.290

This is the pathway NADP biosynthesis

Identifier: PWY-8148
Pathway class: NAD Metabolism
Linked pathways: NAD+ -> NAD Biosynthesis
Evidence in the reference record: experimental
